One subsystem of EMBL GEMs Ramlibacter tataouinensis 5 10, a genome-scale metabolic model of Ramlibacter tataouinensis 5 10: 20 reactions and 9 genes.
The model file names no subsystems; reactions are grouped by the subsystem or pathway that their identifiers have in BiGG, VMH, KEGG or MetaCyc, so a group may be only a fragment of its pathway.

1. 3,4DHBZt2
   3,4-Dihydroxybenzoate [extracellular space] <=> 3,4-Dihydroxybenzoate [periplasm]
   Genes: WP_061497716.1

2. DHCINM transport via diffusion  extracellular to periplasm
   3,4-Dihydroxy-trans-cinnamate [extracellular space] <=> 3,4-Dihydroxy-trans-cinnamate [periplasm]

3. 3-methylbutanoic acid transport via diffusion (extracellular to periplasm)
   3-Methylbutanoic acid [extracellular space] <=> 3-Methylbutanoic acid [periplasm]
   Genes: WP_061497008.1 or WP_061503433.1

4. 4-hydroxybenzaldehyde transport via diffusion (extracellular to periplasm)
   4-Hydroxybenzaldehyde [extracellular space] <=> 4-Hydroxybenzaldehyde [periplasm]
   Genes: WP_061497008.1 or WP_061503433.1

5. 4-Hydroxybenzoate transport (extracellular)
   4-Hydroxybenzoate [extracellular space] <=> 4-Hydroxybenzoate [periplasm]
   Genes: WP_061497008.1 or WP_061503433.1

6. Arsenate transporter (extracellular to periplasm)
   Arsenate [extracellular space] <=> Arsenate [periplasm]
   Genes: WP_061497008.1 or WP_061503433.1

7. Benzaldehyde transport via diffusion (Extra-organism to periplasm)
   Benzaldehyde [periplasm] <=> Benzaldehyde [extracellular space]
   Genes: WP_061497008.1 or WP_061503433.1

8. Benzoate transport via diffusion (extracellular to periplasm)
   Benzoate [extracellular space] <=> Benzoate [periplasm]
   Genes: WP_061497008.1 or WP_061503433.1

9. CHOLS LPAREN ex RPAREN
   Choline sulfate [extracellular space] <=> Choline sulfate [periplasm]
   Genes: WP_061496562.1

10. Conyferyl alcohol transport via diffusion  extracellular to periplasm
   Coniferol [extracellular space] <=> Coniferol [periplasm]

11. Cromate transport via diffusion (extracellular to periplasm)
   Chromate [extracellular space] <=> Chromate [periplasm]
   Genes: WP_061497008.1 or WP_061503433.1

12. Guanine transport via diffusion (extracellular to periplasm)
   Guanine [extracellular space] <=> Guanine [periplasm]
   Genes: WP_061497008.1 or WP_061503433.1

13. 4-hydroxyphenylacetate transport via diffusion (extracellular to periplasm)
   4-Hydroxyphenylacetate [extracellular space] <=> 4-Hydroxyphenylacetate [periplasm]
   Genes: WP_061503722.1

14. KDO(2)-lipid IV A transport via vector (periplasm to extracellular)
   KDO(2)-lipid IV(A) [periplasm] => KDO(2)-lipid IV(A) [extracellular space]

15. Oxalate:Formate antiporter (extracellular to periplasm)
   Oxalate [extracellular space] <=> Oxalate [periplasm]
   Genes: WP_061497008.1 or WP_061503433.1

16. Toluene  outer membrane porin transport
   Toluene [extracellular space] <=> Toluene [periplasm]
   Genes: WP_061497008.1 or WP_061503433.1

17. Novobiocin transport via diffusion (extracellular to periplasm)
   Novobiocin [extracellular space] <=> Novobiocin [periplasm]
   Genes: none (spontaneous)

18. Novobiocin transport via TolC system
   H+ [periplasm] + Novobiocin [periplasm] => H+ [cytosol] + Novobiocin [extracellular space]
   Genes: (WP_061500830.1 and WP_061501896.1 and WP_061501897.1) or (WP_061501841.1 and WP_061501896.1 and WP_061501897.1)

19. Rifampin transport via diffusion (extracellular to periplasm)
   Rifampin [extracellular space] <=> Rifampin [periplasm]
   Genes: none (spontaneous)

20. Rifampin transport via TolC system
   H+ [periplasm] + Rifampin [periplasm] => H+ [cytosol] + Rifampin [extracellular space]
   Genes: (WP_061500830.1 and WP_061501896.1 and WP_061501897.1) or (WP_061501841.1 and WP_061501896.1 and WP_061501897.1)

Genes: WP_061497716.1, WP_061497008.1, WP_061503433.1, WP_061496562.1, WP_061503722.1, WP_061500830.1, WP_061501896.1, WP_061501897.1, WP_061501841.1

Subsystem: Transport, Outer Membrane